Target: Hmga1
Organism: Mus musculus (translated from human by orthology)
Evidence: text mining, prediction, high-throughput screens or automatic expansion of pathway diagrams; not curated as such by hand
Identifier: Q3TE85

Text-mined or predicted regulation:
Phosphorylation at Ser98 by Atm [REACH, Sparser; PMID 20123066, 33409278]